Organism: Cucumis sativus L.
Source: MapMan bin assignment (PLAZA 5.0)

Large ribosomal subunit proteome (27):
CsaV3_1G013140 CsaV3_1G029200 CsaV3_2G008470 CsaV3_2G034130 CsaV3_3G002360 CsaV3_3G008690 CsaV3_3G011880 CsaV3_3G015690 CsaV3_3G031960 CsaV3_3G032940 CsaV3_3G042510 CsaV3_3G045380 CsaV3_4G008900 CsaV3_4G029150 CsaV3_4G032830 CsaV3_5G001490 CsaV3_5G006380 CsaV3_5G024070 CsaV3_5G034380 CsaV3_6G006340 CsaV3_6G016380 CsaV3_6G050830 CsaV3_7G003660 CsaV3_7G023770 CsaV3_7G024610
CsaV3_7G030740 CsaV3_UNG209010

Small ribosomal subunit proteome (19):
CsaV3_1G009300, CsaV3_2G026730, CsaV3_2G026750, CsaV3_3G015350, CsaV3_3G020570, CsaV3_3G027140, CsaV3_3G044840, CsaV3_4G026180, CsaV3_4G033460, CsaV3_5G001930, CsaV3_5G023320, CsaV3_5G023340, CsaV3_6G050190, CsaV3_7G018640, CsaV3_7G031350, CsaV3_7G033420, CsaV3_UNG207820, CsaV3_UNG208960, CsaV3_UNG209180

Proteins (7):
CsaV3_5G020040, CsaV3_3G042070, CsaV3_2G019690, CsaV3_6G032280, CsaV3_6G036870, CsaV3_1G030480, CsaV3_2G015360

MapMan bin: Protein biosynthesis > organelle machinery > plastidial ribosome
Identifier: 17.7.2
Parent bin: Protein biosynthesis > organelle machinery
Child terms with annotated genes: Protein biosynthesis > organelle machinery > plastidial ribosome > large ribosomal subunit proteome (27); Protein biosynthesis > organelle machinery > plastidial ribosome > small ribosomal subunit proteome (19); Protein biosynthesis > organelle machinery > plastidial ribosome > plastidial ribosome-associated proteins (7)
